Quorum sensing - Epidermidibacterium keratini
KEGG pathway eke02024
Organism: Epidermidibacterium keratini (Prokaryotes > Bacteria > Actinomycetota > Epidermidibacterium)
The steps and any description are KEGG's general ones. This genome's genes are matched to them by orthology.
Class: Cellular Processes > Cellular community - prokaryotes

Quorum sensing (QS) is a regulatory system that allows bacteria to share information about cell density and adjust gene expression accordingly. All QS bacteria produce and release chemical signal molecules called autoinducers (AIs) that increase in concentration as a function of cell density. The most commonly studied AIs belong to one of the following three categories: acylated homoserine lactones, also referred to as AI-1, used by Gram-negative bacteria; peptide signals, used by Gram-positive bacteria; and AI-2, used by both Gram-negative and Gram-positive bacteria. QS can be divided into at least 4 steps: production of AIs by the bacterial cell; release of AIs, either actively or passively, into the surrounding environment; recognition of AIs by specific receptors; and leading to changes in gene regulation once they exceed a threshold concentration. The processes controlled by QS include virulence, competence, conjugation, antibiotic production, motility, sporulation, and biofilm formation.

## Genes
- EK0264_01585: anthranilate synthase component I [K01657; EC 4.1.3.27]
- EK0264_01985: 3-deoxy-7-phosphoheptulonate synthase class II [K01626; EC 2.5.1.54]
- EK0264_05695: response regulator [K07667]
- EK0264_03115: ABC transporter substrate-binding protein [K01999]
- EK0264_01510: ABC transporter substrate-binding protein [K01999]
- EK0264_01505: branched-chain amino acid ABC transporter permease [K01997]
- EK0264_13030: branched-chain amino acid ABC transporter permease [K01997]
- EK0264_13025: branched-chain amino acid ABC transporter permease [K01998]
- EK0264_01500: branched-chain amino acid ABC transporter permease [K01998]
- EK0264_03125: ATP-binding cassette domain-containing protein [K01995]
- EK0264_01495: ATP-binding cassette domain-containing protein [K01995]
- EK0264_13035: ATP-binding cassette domain-containing protein [K01995]
- EK0264_13040: ATP-binding cassette domain-containing protein [K01996]
- EK0264_01490: ATP-binding cassette domain-containing protein [K01996]
- EK0264_03130: ATP-binding cassette domain-containing protein [K01996]
- EK0264_09980: MBL fold metallo-hydrolase [K13075; EC 3.1.1.81]
- EK0264_09975: AMP-binding protein [K01897; EC 6.2.1.3]
- EK0264_18590: AMP-binding protein [K01897; EC 6.2.1.3]
- EK0264_00250: AMP-binding protein [K01897; EC 6.2.1.3]
- EK0264_07480: AMP-binding protein [K01897; EC 6.2.1.3]
- EK0264_16005: AMP-binding protein [K01897; EC 6.2.1.3]
- EK0264_18115: AMP-binding protein [K01897; EC 6.2.1.3]
- EK0264_11920: AMP-binding protein [K01897; EC 6.2.1.3]
- EK0264_02485: AMP-binding protein [K01897; EC 6.2.1.3]
- EK0264_02035: AMP-binding protein [K01897; EC 6.2.1.3]
- EK0264_07435: cyclic nucleotide-binding domain-containing protein [K10914]
- ribD (EK0264_00955): bifunctional diaminohydroxyphosphoribosylaminopyrimidine deaminase/5-amino-6-(5-phosphoribosylamino)uracil reductase RibD [K11752; EC 3.5.4.26, 1.1.1.193]
- EK0264_04910: hypothetical protein [K02035]
- EK0264_06180: hypothetical protein [K02035]
- EK0264_09770: ABC transporter substrate-binding protein [K02035]
- EK0264_08600: ABC transporter substrate-binding protein [K02035]
- EK0264_13990: ABC transporter substrate-binding protein [K02035]
- EK0264_09765: ABC transporter permease subunit [K02033]
- EK0264_04905: ABC transporter permease subunit [K02033]
- EK0264_08605: ABC transporter permease subunit [K02033]
- EK0264_06185: ABC transporter permease subunit [K02033]
- EK0264_13980: ABC transporter permease subunit [K02033]
- EK0264_04900: ABC transporter permease subunit [K02034]
- EK0264_09760: ABC transporter permease subunit [K02034]
- EK0264_08610: ABC transporter permease subunit [K02034]
- EK0264_06190: ABC transporter permease subunit [K02034]
- EK0264_13985: ABC transporter permease subunit [K02034]
- EK0264_04895: ATP-binding cassette domain-containing protein [K02031]
- EK0264_08615: dipeptide ABC transporter ATP-binding protein [K02031, K02032]
- EK0264_06195: ATP-binding cassette domain-containing protein [K02031]
- EK0264_18325: dipeptide ABC transporter ATP-binding protein [K02032]
- yidC (EK0264_09445): membrane protein insertase YidC [K03217]
- secE (EK0264_05115): preprotein translocase subunit SecE [K03073]
- secG (EK0264_18870): preprotein translocase subunit SecG [K03075]
- secY (EK0264_14435): preprotein translocase subunit SecY [K03076]
- yajC (EK0264_01270): preprotein translocase subunit YajC [K03210]
- secA2 (EK0264_03445): accessory Sec system translocase SecA2 [K03070; EC 7.4.2.8]
- secA (EK0264_15550): preprotein translocase subunit SecA [K03070; EC 7.4.2.8]
- ftsY (EK0264_17105): signal recognition particle-docking protein FtsY [K03110]
- EK0264_17135: signal recognition particle protein [K03106; EC 3.6.5.4]

## Compounds on the reference map, across all species
Oxygen; Orthophosphate; Sulfate; Succinate semialdehyde; 4-Aminobutanoate; L-Noradrenaline; L-Adrenaline; L-Fucose; N-Butyryl-L-homoserine lactone; N-(3-Oxooctanoyl)homoserine lactone; N-Heptanoylhomoserine lactone; N-(3-Hydroxy-7-cis-tetradecenoyl)homoserine lactone; 2-Heptyl-3-hydroxy-quinolone; AI-2; 3',5'-Cyclic diGMP; CAI-1; N-Acyl-L-homoserine lactone; cis-11-Methyl-2-dodecenoic acid; 2-Heptyl-4(1H)-quinolone; N-(4-Coumaroyl)-L-homoserine lactone; (4S)-4-Hydroxy-5-phosphooxypentane-2,3-dione; N-(3-Hydroxybutanoyl)-L-homoserine lactone; N-Hexanoyl-L-homoserine lactone; N-(3-Oxohexanoyl)-L-homoserine lactone; N-Octanoyl-L-homoserine lactone; N-3-Hydroxyoctanoyl-L-homoserine lactone; N-3-Oxo-dodecanoyl-L-homoserine lactone; cis-2-Dodecenoic acid; AIP-1; CSP; CSP; Blp; SHP2; SHP3; cCF10; iCF10; cAD1; iAD1; ComX pheromone; PhrA pentapeptide; PhrC pentapeptide; PhrE pentapeptide; PhrF pentapeptide; PhrG pentapeptide; PhrH pentapeptide; PhrK pentapeptide; NprX peptide; PapR peptide; AIP-2; AIP-3; AIP-4; AgrD peptide; AgrD1 peptide; GBAP; R-THMF
